Glycine and Serine Metabolism in Saccharomyces cerevisiae S288C
Subsystem of iAZ900 (YeastsModels), a genome-scale metabolic model of Saccharomyces cerevisiae S288C. It holds 19 reactions and 17 genes.

reaction | equation | compartment | EC | gene rule | PMID
Alanine glyoxylate aminotransferase irreversible | L Alanine + Glyoxylate => Glycine + Pyruvate | cytosol | 2.6.1.44 | AGX1 [YFL030W] | -
glycine hydroxymethyltransferase reversible | L Serine + 5 6 7 8 Tetrahydrofolate <=> Glycine + H2O + 5 10 Methylenetetrahydrofolate | cytosol | 2.1.2.1 | SHM2 [YLR058C] | -
glycine hydroxymethyltransferase reversible mitochondrial | L Serine + 5 6 7 8 Tetrahydrofolate <=> Glycine + H2O + 5 10 Methylenetetrahydrofolate | mitochondria | 2.1.2.1 | SHM1 [YBR263W] | -
glycine cleavage complex lipoamide mitochondrial | Glycine + H + Lipoamide <=> S aminomethyldihydrolipoamide + CO2 | mitochondria | 1.4.4.2 | GCV1 [YDR019C] and GCV2 [YMR189W] and GCV3 [YAL044C] and LPD1 [YFL018C] | -
glycine cleavage system lipoamide irreversible mitochondrial | S aminomethyldihydrolipoamide + 5 6 7 8 Tetrahydrofolate => Dihydrolipoamide + 5 10 Methylenetetrahydrofolate + Ammonium | mitochondria | 2.1.2.10 | GCV1 [YDR019C] and GCV2 [YMR189W] and GCV3 [YAL044C] and LPD1 [YFL018C] | -
glycine cleavage complex lipoamide mitochondrial | Dihydrolipoamide + NAD+ <=> H + Lipoamide + Nicotinamide adenine dinucleotide reduced | mitochondria | 1.8.1.4 | GCV1 [YDR019C] and GCV2 [YMR189W] and GCV3 [YAL044C] and LPD1 [YFL018C] | -
glycine cleavage complex lipoylprotein mitochondrial | Glycine + H + Lipoylprotein <=> S Aminomethyldihydrolipoylprotein + CO2 | mitochondria | 1.4.4.2 | GCV1 [YDR019C] and GCV2 [YMR189W] and GCV3 [YAL044C] and LPD1 [YFL018C] | -
glycine cleavage complex lipoylprotein irreversible mitochondrial | S Aminomethyldihydrolipoylprotein + 5 6 7 8 Tetrahydrofolate => Dihydrolipolprotein + 5 10 Methylenetetrahydrofolate + Ammonium | mitochondria | 2.1.2.10 | GCV1 [YDR019C] and GCV2 [YMR189W] and GCV3 [YAL044C] and LPD1 [YFL018C] | -
glycine cleavage complex lipoylprotein mitochondrial | Dihydrolipolprotein + NAD+ <=> H + Lipoylprotein + Nicotinamide adenine dinucleotide reduced | mitochondria | 1.8.1.4 | GCV1 [YDR019C] and GCV2 [YMR189W] and GCV3 [YAL044C] and LPD1 [YFL018C] | -
glycine cleavage system mitochondrial | Glycine + NAD+ + 5 6 7 8 Tetrahydrofolate => CO2 + 5 10 Methylenetetrahydrofolate + Nicotinamide adenine dinucleotide reduced + Ammonium | mitochondria | 2.1.2.10 | GCV1 [YDR019C] and GCV2 [YMR189W] and GCV3 [YAL044C] and LPD1 [YFL018C] | -
homoserine dehydrogenase NADH irreversible | L Aspartate 4 semialdehyde + H + Nicotinamide adenine dinucleotide reduced => L Homoserine + NAD+ | cytosol | 1.1.1.3 | HOM6 [YJR139C] | -
homoserine kinase | ATP + L Homoserine => ADP + H + O Phospho L homoserine | cytosol | 2.7.1.39 | THR1 [YHR025W] | -
homoserine dehydrogenase NADP irreversible | L Aspartate 4 semialdehyde + H + Nicotinamide adenine dinucleotide phosphate reduced => L Homoserine + NADP+ | cytosol | 1.1.1.3 | HOM6 [YJR139C] | -
phosphoglycerate dehydrogenase | 3 Phospho D glycerate + NAD+ => 3 Phosphohydroxypyruvate + H + Nicotinamide adenine dinucleotide reduced | cytosol | 1.1.1.95 | SER3 [YER081W] or SER33 [YIL074C] | -
phosphoserine transaminase | 3 Phosphohydroxypyruvate + L Glutamate => 2 Oxoglutarate + O Phospho L serine | cytosol | 2.6.1.52 | SER1 [YOR184W] | -
phosphoserine phosphatase L serine | H2O + O Phospho L serine => Phosphate + L Serine | cytosol | 3.1.3.3 | SER2 [YGR208W] | -
cystathionine beta synthase | L Homocysteine + L Serine => L Cystathionine + H2O | cytosol | 4.2.1.22 | CYS4 [YGR155W] | -
L serine dehydrogenase | NADP+ + L Serine <=> 2 Aminomalonate semialdehyde + H + Nicotinamide adenine dinucleotide phosphate reduced | cytosol | 1.1.1.276 | ORA1 [YMR226C] | -
L serine deaminase | L Serine => Ammonium + Pyruvate | cytosol | 4.3.1.17 | CHA1 [YCL064C] or SDL1 [YIL168W] | -